Degradation of AXIN

Organism: Sus scrofa
Source: Reactome R-SSC-4641257; GO: positive regulation of canonical Wnt signaling pathway (GO:0090263)

Inferred computationally, by protein orthology, from the curated human pathway; names of forms and residue numbers follow that pathway's proteins.

Parent pathway: TCF dependent signaling in response to WNT

Evidence (PubMed): 14551908, 21799911, 22363759, 20858899, 21478859

Steps in order:

Step 1. SMURF2 binds AXIN
Equation: AXIN + SMURF2 → AXIN:SMURF2
Takes place in: cytosol
Where:
  AXIN = any of AXIN1, AXIN2
  AXIN:SMURF2 = complex of AXIN, SMURF2
Evidence (PubMed): 20858899
Next: step 2

Step 2. AXIN is ubiquitinated by SMURF2
Equation: ubiquitin + AXIN:SMURF2 → ub-AXIN:SMURF2
Takes place in: cytosol
Enzyme or catalyst: AXIN:SMURF2, ubiquitin protein ligase activity (active unit: SMURF2) (EC 2.3.2.-)
Where:
  ubiquitin = any of RPS27A(1-76), UBA52(1-76), UBC(1-76)
  ub-AXIN:SMURF2 = complex of ub-AXIN, SMURF2
  ub-AXIN = any of ub-AXIN1, ub-AXIN2
  ub-AXIN1: with ubiquitinylated lysine at 505
  ub-AXIN2: with ubiquitinylated lysine at 505
Evidence (PubMed): 20858899
Next: step 3

Step 3. Ubiquitinated AXIN is degraded by the proteasome
Equation: ub-AXIN:SMURF2 → ubiquitin + SMURF2
Takes place in: cytosol
Enzyme or catalyst: 26S proteasome, endopeptidase activity
Where:
  26S proteasome = complex of 20S core particle, 19S regulatory particle
  20S core particle = complex of 2 20S CP inner ring, 2 20S CP outer ring
  20S CP inner ring = complex of PSMB3, PSMB1, PSMB2, Ghost homologue of PSMB4, Ghost homologue of PSMB6, A0A286ZS34, PSMB7
  20S CP outer ring = complex of Ghost homologue of PSMA1, Ghost homologue of PSMA4, PSMA6, PSMA3, PSMA7, Ghost homologue of PSMA2, Ghost homologue of PSMA5
  19S regulatory particle = complex of 19S RP base, 19S RP lid
  19S RP base = complex of ADRM1, PSMC4:PSMC5, PSMD1, PSMC2:PSMC1:PSMD2, PSMC3:PSMC6
  PSMC4:PSMC5 = complex of Ghost homologue of PSMC5, PSMC4
  PSMC2:PSMC1:PSMD2 = complex of PSMD2, PSMC2:PSMC1
  PSMC2:PSMC1 = complex of PSMC2, PSMC1
  PSMC3:PSMC6 = complex of PSMC3, PSMC6
  19S RP lid = complex of PSMD8, 19S RP lid particle 2
  19S RP lid particle 2 = complex of 19S RP lid particle 3, 19S RP Lid Module 1
  19S RP lid particle 3 = complex of PSMD6, PSMD3, Ghost homologue of SEM1
  19S RP Lid Module 1 = complex of PSMD11, PSMD7:PSMD12:PSMD13:PSMD14
  PSMD7:PSMD12:PSMD13:PSMD14 = complex of PSMD12, PSMD7, PSMD14, PSMD13
Evidence (PubMed): 20858899

Participating genes (30): A0A286ZS34, ADRM1, AXIN1, AXIN2, PSMA3, PSMA6, PSMA7, PSMB1, PSMB2, PSMB3, PSMB7, PSMC1, PSMC2, PSMC3, PSMC4, PSMC6, PSMD1, PSMD11, PSMD12, PSMD13, PSMD14, PSMD2, PSMD3, PSMD6, PSMD7, PSMD8, RPS27A, SMURF2, UBA52, UBC